Retinol metabolism in Cisticola juncidis

Class: Cofactor metabolism. Proteins placed by automatic annotation (unreviewed entries).

Member: NADP-retinol dehydrogenase (EC 1.1.1.300). Genes: Rdh10 (CISJUN_R09161, A0A7L1QF12)
  all-trans-retinol + NADP(+) = all-trans-retinal + NADPH + H(+) [RHEA:25033]
